One subsystem of EMBL GEMs Novosphingobium naphthalenivorans NBRC 102051, a genome-scale metabolic model of Novosphingobium naphthalenivorans NBRC 102051: 50 reactions and 27 genes.
The model file names no subsystems; reactions are grouped by the subsystem or pathway that their identifiers have in BiGG, VMH, KEGG or MetaCyc, so a group may be only a fragment of its pathway.

- H+ [extracellular space] + 2-Phosphoglycolate [extracellular space] ⇌ 2-Phosphoglycolate [cytosol] + H+ [cytosol]. 2 Phosphoglycolate transport inout via proton symport, no gene assigned.
- 5-Methylthio-D-ribose [extracellular space] + H+ [extracellular space] ⇌ 5-Methylthio-D-ribose [cytosol] + H+ [cytosol]. 5 Methylthio D ribose transport inout via proton symport, no gene assigned.
- Adenosine [extracellular space] + H+ [extracellular space] → Adenosine [cytosol] + H+ [cytosol]. Adenosine transport in via proton symport, encoded by WP_067734313.1.
- L-Aspartate [extracellular space] + H+ [extracellular space] ⇌ L-Aspartate [cytosol] + H+ [cytosol]. L aspartate reversible transport via proton symport, encoded by WP_067732453.1.
- ATP [cytosol] + Calcium [cytosol] + H2O [cytosol] → ADP [cytosol] + H+ [cytosol] + Phosphate [cytosol] + Calcium [extracellular space]. Calcium efflux  via ABC system (EC 3.6.3, 3.6.3.8), encoded by WP_067733184.1.
- ATP [cytosol] + Cadmium [cytosol] + H2O [cytosol] → ADP [cytosol] + H+ [cytosol] + Phosphate [cytosol] + Cadmium [extracellular space]. Cadmium transport out via ABC system (EC 3.6.3.46), encoded by WP_013833400.1.
- Cadmium [cytosol] + H+ [extracellular space] + Potassium [extracellular space] → H+ [cytosol] + Potassium [cytosol] + Cadmium [extracellular space]. Cadminum transport out via antiport, encoded by WP_067738015.1.
- ATP [cytosol] + H2O [cytosol] + Choline [extracellular space] → ADP [cytosol] + Choline [cytosol] + H+ [cytosol] + Phosphate [cytosol]. Choline transport via ABC system, no gene assigned.
- Citrate [extracellular space] + H+ [extracellular space] + Nickel [extracellular space] → Citrate [cytosol] + H+ [cytosol] + Nickel [cytosol]. Citrate transport in via Ni complex, no gene assigned.
- CoA [extracellular space] ⇌ CoA [cytosol]. COAt, no gene assigned.
- Cytidine [extracellular space] + H+ [extracellular space] → Cytidine [cytosol] + H+ [cytosol]. Cytidine transport in via proton symport, encoded by WP_067734313.1.
- H+ [extracellular space] + Diacetyl [cytosol] → H+ [cytosol] + Diacetyl [extracellular space]. Diacetyl transport out via proton antiport, no gene assigned.
- H+ [extracellular space] + Dextrin [extracellular space] → H+ [cytosol] + Dextrin [cytosol]. Dextrin transport in via proton symport, no gene assigned.
- ATP [cytosol] + H2O [cytosol] + Fe2+ [extracellular space] → ADP [cytosol] + Fe2+ [cytosol] + H+ [cytosol] + Phosphate [cytosol]. Iron (II) transport via ABC system, encoded by WP_067733637.1 or (WP_067733499.1 and WP_084384675.1).
- ATP [cytosol] + H2O [cytosol] + Fe3+ [extracellular space] → ADP [cytosol] + Fe3+ [cytosol] + H+ [cytosol] + Phosphate [cytosol]. Iron (III) transport via ABC system (EC 3.6.3.30), encoded by WP_067733499.1 and WP_084384675.1.
- ATP [cytosol] + H2O [cytosol] + 2 Citrate [extracellular space] + Fe3+ [extracellular space] → ADP [cytosol] + 2 Citrate [cytosol] + Fe3+ [cytosol] + H+ [cytosol] + Phosphate [cytosol]. Iron  III  dicitrate transport via ABC system, encoded by WP_067733189.1.
- D-Fructose [periplasm] + H+ [periplasm] → D-Fructose [cytosol] + H+ [cytosol]. D-fructose transport in via proton symport (periplasm), encoded by WP_067732559.1.
- Fumarate [extracellular space] + H+ [extracellular space] ⇌ Fumarate [cytosol] + H+ [cytosol]. Fumarate reversible transport via symport, encoded by WP_067732453.1.
- D-Galactonate [extracellular space] + H+ [extracellular space] ⇌ D-Galactonate [cytosol] + H+ [cytosol]. D-galactonate transport via proton symport, reversible, encoded by WP_067733576.1.
- D-Galactose [extracellular space] + H+ [extracellular space] → D-Galactose [cytosol] + H+ [cytosol]. D galactose transport in via proton symport, encoded by WP_067737103.1.
- D-Galacturonate [extracellular space] + H+ [extracellular space] ⇌ D-Galacturonate [cytosol] + H+ [cytosol]. D-galacturonate transport via proton symport, reversible, encoded by WP_067733576.1.
- D-Glucuronate [extracellular space] + H+ [extracellular space] ⇌ D-Glucuronate [cytosol] + H+ [cytosol]. D-glucuronate transport via proton symport, reversible, encoded by WP_067733576.1.
- L-Glutamate [extracellular space] + H+ [extracellular space] ⇌ L-Glutamate [cytosol] + H+ [cytosol]. L glutamate transport via proton symport  reversible, encoded by WP_067732453.1.
- L-Glutamate [extracellular space] + Sodium [extracellular space] → L-Glutamate [cytosol] + Sodium [cytosol]. Na+/glutamate symport, encoded by WP_067732453.1.
- Glycine betaine [extracellular space] + H+ [extracellular space] ⇌ Glycine betaine [cytosol] + H+ [cytosol]. Glycine betaine transport via proton symport, reversible, no gene assigned.
- Hg2+ [extracellular space] ⇌ Hg2+ [cytosol]. Mercury transport, no gene assigned.
- H+ [extracellular space] + L-Malate [extracellular space] ⇌ H+ [cytosol] + L-Malate [cytosol]. L malate reversible transport via proton symport, encoded by WP_067732453.1.
- ATP [cytosol] + H2O [cytosol] + Maltose [extracellular space] → ADP [cytosol] + H+ [cytosol] + Maltose [cytosol] + Phosphate [cytosol]. Maltose transport via ABC system (EC 3.6.3.19), no gene assigned.
- ATP [cytosol] + H2O [cytosol] + Maltotriose [extracellular space] → ADP [cytosol] + H+ [cytosol] + Maltotriose [cytosol] + Phosphate [cytosol]. Maltotriose transport via ABC system (EC 3.6.3), no gene assigned.
- Magnesium [extracellular space] → Magnesium [cytosol]. Magnesium transport in/out via permease (no H+), encoded by WP_067734701.1 or WP_067736598.1.
- Sodium [cytosol] + 2 H+ [extracellular space] → 2 H+ [cytosol] + Sodium [extracellular space]. Sodium proton antiporter (H:NA is 2), encoded by WP_084385081.1.
- H+ [periplasm] + Undecaprenyl diphosphate galactose-rhamnose-mannose-abequose-acetyl [cytosol] → H+ [cytosol] + Undecaprenyl diphosphate galactose-rhamnose-mannose-abequose-acetyl [periplasm]. O-antigen unit (O5) translocase, no gene assigned.
- Undecaprenyl diphosphate galactose-rhamnose-mannose-abequose-acetyl [periplasm] → Undecaprenyl diphosphate galactose-rhamnose-mannose-abequose-acetyl [extracellular space]. O-antigen unit (O5) translocase, no gene assigned.
- H+ [periplasm] + Octadecanoate (n-C18:0) [periplasm] → H+ [cytosol] + Octadecanoate (n-C18:0) [cytosol]. Octadecanoate transport via proton symport, encoded by WP_067732975.1.
- H+ [periplasm] + Octadecenoate (n-C18:1) [periplasm] → H+ [cytosol] + Octadecenoate (n-C18:1) [cytosol]. Octadecenoate transport via proton symport, encoded by WP_067732975.1.
- Phthiocerol dimycocerosate A (Mtb) [cytosol] → Phthiocerol dimycocerosate A (Mtb) [extracellular space]. Pdima translocase, no gene assigned.
- ATP [cytosol] + H2O [cytosol] + Phosphate [extracellular space] → ADP [cytosol] + H+ [cytosol] + 2 Phosphate [cytosol]. Phosphate transport via ABC system (EC 3.6.3.27), encoded by WP_067736722.1.
- N Ribosylnicotinamide C11H15N2O5 [extracellular space] → N Ribosylnicotinamide C11H15N2O5 [periplasm]. Nicotinamide riboside transport into periplasm, no gene assigned.
- N Ribosylnicotinamide C11H15N2O5 [periplasm] → N Ribosylnicotinamide C11H15N2O5 [cytosol]. Nicotinamide riboside transport, encoded by WP_067736951.1.
- H+ [extracellular space] + Shikimate [extracellular space] ⇌ H+ [cytosol] + Shikimate [cytosol]. SKMt2, encoded by WP_067734321.1.
- H+ [extracellular space] + Sulfate [extracellular space] → H+ [cytosol] + Sulfate [cytosol]. Sulfate transport in via proton symport, encoded by WP_067735282.1 or WP_067738467.1.
- Sulfur [extracellular space] ⇌ Sulfur [cytosol]. Sulfur diffusion, spontaneous (no gene).
- H+ [extracellular space] + Thymidine [extracellular space] → H+ [cytosol] + Thymidine [cytosol]. Thymidine transport in via proton symport, encoded by WP_067734313.1.
- H+ [extracellular space] + Xanthine [extracellular space] → H+ [cytosol] + Xanthine [cytosol]. Xanthine transport in via proton symport, encoded by WP_067734813.1.
- Citrate [extracellular space] + Co2+ [extracellular space] + H+ [extracellular space] → Citrate [cytosol] + Co2+ [cytosol] + H+ [cytosol]. Citrate transport in via Co complex, no gene assigned.
- Co2+ [cytosol] ⇌ Co2+ [extracellular space]. Cobalt (Co+2) transport via diffusion (extracellular to cytoplasm), no gene assigned.
- Citrate [extracellular space] + H+ [extracellular space] + Zinc [extracellular space] → Citrate [cytosol] + H+ [cytosol] + Zinc [cytosol]. Citrate transport in via Zn complex, no gene assigned.
- Zinc [cytosol] + H+ [extracellular space] + Potassium [extracellular space] → H+ [cytosol] + Potassium [cytosol] + Zinc [extracellular space]. Zinc transport out via antiport, encoded by WP_067738015.1.
- ATP [cytosol] + H2O [cytosol] + Cu2+ [extracellular space] → ADP [cytosol] + Cu2+ [cytosol] + H+ [cytosol] + Phosphate [cytosol]. Copper transport via ABC system (EC 3.6.3.4), encoded by WP_067738432.1.
- ATP [cytosol] + Cu2+ [cytosol] + H2O [cytosol] → ADP [cytosol] + H+ [cytosol] + Phosphate [cytosol] + Cu2+ [extracellular space]. Copper export via ATPase (EC 3.6.3.4), encoded by WP_013833458.1 or WP_013833498.1 or WP_041558973.1 or WP_067737204.1 or WP_067738432.1.

Subsystem: Transport